Organism: Petunia axillaris
Source: MapMan bin assignment (PLAZA 5.0)

Genes assigned to this bin (1):
- Peaxi162Scf00021g00087

MapMan bin: Photosynthesis > photophosphorylation > cytochrome b6/f complex > apocytochrome f component PetA
Identifier: 1.1.2.1
Parent bin: Photosynthesis > photophosphorylation > cytochrome b6/f complex
